Organism: Streptococcus phocae. Proteins placed by automatic annotation (unreviewed entries).

Sub-pathway: D-glyceraldehyde 3-phosphate and acetaldehyde from 2-deoxy-alpha-D-ribose 1-phosphate
Step 2 of 2: deoxyribose-phosphate aldolase (EC 4.1.2.4). Genes: deoC (AKK44_00905, A0A0P6S7I8)
  2-deoxy-D-ribose 5-phosphate = D-glyceraldehyde 3-phosphate + acetaldehyde [RHEA:12821]

Pathway: 2-deoxy-D-ribose 1-phosphate degradation (carbohydrate degradation) in Streptococcus phocae.
